Integrated stress response (ISR) signaling pathway - Bacillus shivajii
KEGG pathway bshi04156
Organism: Bacillus shivajii (Prokaryotes > Bacteria > Bacilli > Bacillus)
The steps and any description are KEGG's general ones. This genome's genes are matched to them by orthology.
Only part of this genome's gene assignments is listed here.
Class: Cellular Processes > Cell growth and death

[Genes]
  dnaK (LGQ02_06905): molecular chaperone DnaK [K04043]
  groL (LGQ02_02695): chaperonin GroEL [K04077; EC 5.6.1.7]
  htpG (LGQ02_02645): molecular chaperone HtpG [K04079]
